Organism: Algoriphagus hitonicola. Proteins placed by automatic annotation (unreviewed entries).

Sub-pathway: L-glutamate 5-semialdehyde from L-glutamate
Step 1 of 2: glutamate 5-kinase (EC 2.7.2.11). Genes: proB (SAMN04487988_11291, A0A1I2WDV9)
  L-glutamate + ATP = L-glutamyl 5-phosphate + ADP [RHEA:14877]
Step 2 of 2: glutamate-5-semialdehyde dehydrogenase (EC 1.2.1.41). Genes: proA (SAMN04487988_11290, A0A1I2WDP5)
  L-glutamate 5-semialdehyde + phosphate + NADP(+) = L-glutamyl 5-phosphate + NADPH + H(+) [RHEA:19541]

Sub-pathway: L-proline from L-glutamate 5-semialdehyde
Step 1 of 1: pyrroline-5-carboxylate reductase (EC 1.5.1.2). Genes: proC (SAMN04487988_11374, A0A1I2WPF4)
  L-proline + NAD(+) = (S)-1-pyrroline-5-carboxylate + NADH + 2 H(+) [RHEA:14105]
  L-proline + NADP(+) = (S)-1-pyrroline-5-carboxylate + NADPH + 2 H(+) [RHEA:14109]

Not placed at a step:
Other members. Genes: SAMN04487988_109131 (A0A1I2VHJ1)

Pathway: L-proline biosynthesis (amino-acid biosynthesis) in Algoriphagus hitonicola.
